Pyridoxal 5'-phosphate biosynthesis in Serpula lacrymans var. lacrymans S7.3

Class: Cofactor biosynthesis. Proteins placed by automatic annotation (unreviewed entries).

Member: pyridoxal 5'-phosphate synthase (glutamine hydrolyzing) (EC 4.3.3.6). Genes: SERLA73DRAFT_185580 (F8Q625)
  aldehydo-D-ribose 5-phosphate + D-glyceraldehyde 3-phosphate + L-glutamine = pyridoxal 5'-phosphate + L-glutamate + phosphate + 3 H2O + H(+) [RHEA:31507]
